NAD metabolism in Bifidobacterium asteroides DSM 20089
Subsystem of AGORA2 Bifidobacterium asteroides DSM 20089, a genome-scale metabolic model of Bifidobacterium asteroides DSM 20089, version 2.01. It holds 10 reactions and 8 genes.

1. NAD Kinase (NADK), EC 2.7.1.23
   ATP + NAD+ → ADP + H+ + NADP+  (cytosol)
   Genes: BA20089_RS02670
   Rhea 18632; KEGG R00104; MetaNetX MNXR101882

2. NAD kinase (dTTP) (NADK2), EC 2.7.1.23
   dTTP + NAD+ → dTDP + H+ + NADP+  (cytosol)
   Genes: BA20089_RS02670
   MetaNetX MNXR94325

3. nicotinamidase (NNAM), EC 3.5.1.19
   H2O + Nicotinamide → Nicotinate + Ammonium  (cytosol)
   Genes: BA20089_RS00520
   MetaNetX MNXR83458

4. NAPRTase (NAPRT), EC 2.4.2.11
   H+ + Nicotinate + 5-Phospho-alpha-D-ribose 1-diphosphate → Nicotinate D-ribonucleotide + Diphosphate  (cytosol)
   Genes: BA20089_RS01005
   MetaNetX MNXR101910

5. Nicotinate-Nucleotide Adenylyltransferase (NNATr), EC 2.7.7.1, 2.7.7.18
   ATP + H+ + Nicotinate D-ribonucleotide → Deamino-NAD+ + Diphosphate  (cytosol)
   Genes: nadD
   Rhea 22863; KEGG R03005; MetaNetX MNXR101978

6. NAD synthase (nh3) (NADS1), EC 6.3.1.5, 6.3.5.1
   ATP + Deamino-NAD+ + Ammonium → AMP + H+ + NAD+ + Diphosphate  (cytosol)
   Genes: BA20089_RS02625
   Rhea 21191; KEGG R00189; MetaNetX MNXR101897

7. NAD Synthase (Glutamine-Hydrolysing) (NADS2), EC 6.3.5.1
   ATP + Deamino-NAD+ + L-glutamine + H2O → AMP + L-glutamate + H+ + NAD+ + Diphosphate  (cytosol)
   Genes: BA20089_RS02625
   Rhea 24387; KEGG R00257; MetaNetX MNXR97678

8. Nicotinate-nucleotide dimethylbenzimidazole phosphoribosyltransferase (NNDMBRT), EC 2.4.2.21
   5,6-Dimethylbenzimidazole + Nicotinate D-ribonucleotide → N1-(5-Phospho-alpha-D-ribosyl)-5,6-dimethylbenzimidazole + H+ + Nicotinate  (cytosol)
   MetaNetX MNXR3837

9. NAD(P) transhydrogenase (B-specific) (THD1), EC 1.6.1.1
   NAD+ + NADPH ⇌ NADH + NADP+  (cytosol)
   Genes: (BA20089_RS04990 or BA20089_RS04985) or BA20089_RS04995
   MetaNetX MNXR3771

10. NAD(P) transhydrogenase (THD2), EC 1.6.1.1
   2 H+ [extracellular space] + NADH [cytosol] + NADP+ [cytosol] → 2 H+ [cytosol] + NAD+ [cytosol] + NADPH [cytosol]
   Genes: BA20089_RS04995 and (BA20089_RS04985 or BA20089_RS04990)
   MetaNetX MNXR5035